Gut microbiome atlas model msp_0254: Glycerolipid metabolism
Organism: unclassified Lachnoclostridium (metagenomic species pangenome msp_0254)
12 reactions.
The model file names no subsystems; reactions are grouped by the subsystem or pathway that their identifiers have in BiGG, VMH, KEGG or MetaCyc, so a group may be only a fragment of its pathway.

1. Glycerol:NAD+ oxidoreductase (rxn00762), EC 1.1.1.6
   NADH + H+ + Glycerone => NAD + Glycerol  (cytosol)

2. ATP:glycerol 3-phosphotransferase (rxn00615), EC 2.7.1.30
   ATP + Glycerol => ADP + Glycerol-3-phosphate  (cytosol)

3. acyl-CoA:sn-glycerol-3-phosphate 1-O-acyltransferase (rxn05901), EC 2.3.1.15
   Glycerol-3-phosphate + Acyl-CoA => CoA + 1-Acyl-sn-glycerol 3-phosphate  (cytosol)

4. 1-acylglycerol-3-phosphate O-acyltransferase (rxn06140), EC 2.3.1.51
   1-Acyl-sn-glycerol 3-phosphate + Acyl-CoA => CoA + 1,2-diacyl-sn-glycerol 3-phosphate  (cytosol)

5. Glycerol:NAD+ oxidoreductase (rxn00763), EC 1.1.1.1, 1.1.1.2, 1.1.1.21, 1.1.1.72
   NADH + H+ + D-Glyceraldehyde => NAD + Glycerol  (cytosol)

6. Glycerol:NADP+ oxidoreductase (rxn00765), EC 1.1.1.1, 1.1.1.2, 1.1.1.21, 1.1.1.72
   NADPH + H+ + D-Glyceraldehyde => NADP + Glycerol  (cytosol)

7. propane-1,3-diol:NAD+ 1-oxidoreductase (rxn02235), EC 1.1.1.202
   NADH + H+ + 3-Hydroxypropanal => NAD + 1,3-Propanediol  (cytosol)

8. Phosphatidylglycerol:membrane-derived-oligosaccharide-D-glucose (rxn06850), EC 2.7.8.20
   Phosphatidylglycerol + Diglucosyl-diacylglycerol <=> 1,2-Diacyl-sn-glycerol + Glycerophosphoglycoglycerolipid  (cytosol)

9. ATP:1,2-diacylglycerol 3-phosphotransferase (rxn06139), EC 2.7.1.107
   ATP + 1,2-Diacyl-sn-glycerol => ADP + 1,2-diacyl-sn-glycerol 3-phosphate  (cytosol)

10. 1,2-Diacyl-sn-glycerol acylhydrolase (rxn06217), EC 3.1.1.3, 3.1.1.79
   H2O + 1,2-Diacyl-sn-glycerol => Carboxylic acid + H+ + Glyceride  (cytosol)

11. Glycerol-ester acylhydrolase (rxn00983), EC 3.1.1.23, 3.1.1.79
   H2O + Glyceride => Carboxylic acid + H+ + Glycerol  (cytosol)

12. Digalactosyl-diacylglycerol galactohydrolase (rxn11609), EC 3.2.1.22
   H2O + DGDG => Galactose + MGDG  (cytosol)